A KEGG organism pathway
Organism: Bacillus paramobilis (Prokaryotes > Bacteria > Bacilli > Bacillus)
The steps and any description are KEGG's general ones. This genome's genes are matched to them by orthology.
Only part of this genome's gene assignments is listed here.

[Reactions]
Apo-[acyl-carrier protein] => Acyl-carrier protein. CoA + Apo-[acyl-carrier protein] <=> Adenosine 3',5'-bisphosphate + Acyl-carrier protein (R01625, EC 2.7.8.7). Catalysed by holo-[acyl-carrier protein] synthase: acpS (AABL52_25715).

This pathway is Mycolic acid biosynthesis - Bacillus paramobilis.
KEGG pathway bpam00074
Class: Metabolism > Lipid metabolism
